Organism: Providencia heimbachae ATCC 35613. Proteins placed by automatic annotation (unreviewed entries).

Member: 6-carboxytetrahydropterin synthase (EC 4.1.2.50). Genes: M998_3030 (A0A1B7JNM7)
  7,8-dihydroneopterin 3'-triphosphate + H2O = 6-carboxy-5,6,7,8-tetrahydropterin + triphosphate + acetaldehyde + 2 H(+) [RHEA:27966]
Member: 7-carboxy-7-deazaguanine synthase (EC 4.3.99.3). Genes: queE (M998_3029, A0A1B7JNN2)
  6-carboxy-5,6,7,8-tetrahydropterin + H(+) = 7-carboxy-7-carbaguanine + NH4(+) [RHEA:27974]
Member: 7-cyano-7-deazaguanine synthase (EC 6.3.4.20). Genes: queC (M998_2867, A0A1B7JP63)
  7-carboxy-7-carbaguanine + NH4(+) + 2 ATP = 7-cyano-7-carbaguanine + 2 AMP + 2 diphosphate + 2 H(+) [RHEA:27982]

Pathway: 7-cyano-7-deazaguanine biosynthesis (purine metabolism) in Providencia heimbachae ATCC 35613.
